Valine, leucine and isoleucine biosynthesis - Methylocella silvestris
KEGG pathway msl00290
Organism: Methylocella silvestris (Prokaryotes > Bacteria > Alphaproteobacteria > Methylocella)
Projected from a reference pathway through KEGG orthologs, so not all of it need apply to this organism.
Class: Metabolism > Amino acid metabolism

Valine/isoleucine biosynthesis, pyruvate => valine / 2-oxobutanoate => isoleucine (module M00019, complete in this genome)
(1) Pyruvate => (S)-2-Acetolactate. (S)-2-Acetolactate + CO2 <=> 2 Pyruvate (R00226, EC 2.2.1.6). Catalysed by acetolactate synthase I/II/III large subunit: Msil_3009; acetolactate synthase I/III small subunit: Msil_3010.
(2) (S)-2-Acetolactate <=> 3-Hydroxy-3-methyl-2-oxobutanoic acid (R05071, EC 1.1.1.86). Catalysed by ketol-acid reductoisomerase: Msil_3011.
(3) 3-Hydroxy-3-methyl-2-oxobutanoic acid <=> (R)-2,3-Dihydroxy-3-methylbutanoate. (R)-2,3-Dihydroxy-3-methylbutanoate + NADP+ <=> 3-Hydroxy-3-methyl-2-oxobutanoic acid + NADPH + H+ (R04440, EC 1.1.1.86). Catalysed by ketol-acid reductoisomerase: Msil_3011.
* Alternative to steps 2-3: (S)-2-Acetolactate => (R)-2,3-Dihydroxy-3-methylbutanoate. (R)-2,3-Dihydroxy-3-methylbutanoate + NADP+ <=> (S)-2-Acetolactate + NADPH + H+ (R04439, EC 1.1.1.86). Catalysed by ketol-acid reductoisomerase: Msil_3011.
(4) (R)-2,3-Dihydroxy-3-methylbutanoate => 3-Methyl-2-oxobutanoic acid. (R)-2,3-Dihydroxy-3-methylbutanoate <=> 3-Methyl-2-oxobutanoic acid + H2O (R04441, EC 4.2.1.9). Catalysed by dihydroxy-acid dehydratase: Msil_3234.
(5) 3-Methyl-2-oxobutanoic acid => L-Valine. L-Valine + 2-Oxoglutarate <=> 3-Methyl-2-oxobutanoic acid + L-Glutamate (R01214, EC 2.6.1.42). Catalysed by branched-chain amino acid aminotransferase: Msil_2509, Msil_2972.
(6) New starting compound: 2-Oxobutanoate => (S)-2-Aceto-2-hydroxybutanoate. Pyruvate + 2-Oxobutanoate <=> (S)-2-Aceto-2-hydroxybutanoate + CO2 (R08648, EC 2.2.1.6). Catalysed by acetolactate synthase I/II/III large subunit: Msil_3009; acetolactate synthase I/III small subunit: Msil_3010.
(7) (S)-2-Aceto-2-hydroxybutanoate <=> (R)-3-Hydroxy-3-methyl-2-oxopentanoate (R05069, EC 1.1.1.86). Catalysed by ketol-acid reductoisomerase: Msil_3011.
(8) (R)-3-Hydroxy-3-methyl-2-oxopentanoate <=> (R)-2,3-Dihydroxy-3-methylpentanoate. (R)-2,3-Dihydroxy-3-methylpentanoate + NADP+ <=> (R)-3-Hydroxy-3-methyl-2-oxopentanoate + NADPH + H+ (R05068, EC 1.1.1.86). Catalysed by ketol-acid reductoisomerase: Msil_3011.
(9) (R)-2,3-Dihydroxy-3-methylpentanoate => (S)-3-Methyl-2-oxopentanoic acid. (R)-2,3-Dihydroxy-3-methylpentanoate <=> (S)-3-Methyl-2-oxopentanoic acid + H2O (R05070, EC 4.2.1.9). Catalysed by dihydroxy-acid dehydratase: Msil_3234.
(10) (S)-3-Methyl-2-oxopentanoic acid => L-Isoleucine. L-Isoleucine + 2-Oxoglutarate <=> (S)-3-Methyl-2-oxopentanoic acid + L-Glutamate (R02199, EC 2.6.1.42). Catalysed by branched-chain amino acid aminotransferase: Msil_2509, Msil_2972.

Leucine biosynthesis, 2-oxoisovalerate => 2-oxoisocaproate (module M00432, complete in this genome)
(1) 3-Methyl-2-oxobutanoic acid + Acetyl-CoA => alpha-Isopropylmalate. alpha-Isopropylmalate + CoA <=> Acetyl-CoA + 3-Methyl-2-oxobutanoic acid + H2O (R01213, EC 2.3.3.13). Catalysed by 2-isopropylmalate synthase: Msil_0137, Msil_0683.
(2) alpha-Isopropylmalate <=> (2R,3S)-3-Isopropylmalate. alpha-Isopropylmalate <=> 2-Isopropylmaleate + H2O (R03968, EC 4.2.1.33). Catalysed by 3-isopropylmalate/(R)-2-methylmalate dehydratase large subunit: Msil_0636; 3-isopropylmalate/(R)-2-methylmalate dehydratase small subunit: Msil_1147. Then: (2R,3S)-3-Isopropylmalate <=> 2-Isopropylmaleate + H2O (R04001, EC 4.2.1.33). Catalysed by 3-isopropylmalate/(R)-2-methylmalate dehydratase large subunit: Msil_0636; 3-isopropylmalate/(R)-2-methylmalate dehydratase small subunit: Msil_1147.
(3) (2R,3S)-3-Isopropylmalate => 4-Methyl-2-oxopentanoate. (2R,3S)-3-Isopropylmalate + NAD+ <=> (2S)-2-Isopropyl-3-oxosuccinate + NADH + H+ (R04426, EC 1.1.1.85). Catalysed by 3-isopropylmalate dehydrogenase: Msil_3510. Then: 4-Methyl-2-oxopentanoate + CO2 <=> (2S)-2-Isopropyl-3-oxosuccinate (R01652). Non-enzymatic.

Isoleucine biosynthesis, pyruvate => 2-oxobutanoate (module M00535, partly present)
(1) Pyruvate => (R)-2-Methylmalate. Reaction R07399. No gene is listed for this step.
(2) (R)-2-Methylmalate => 2-Methylmaleate. (R)-2-Methylmalate <=> 2-Methylmaleate + H2O (R03896, EC 4.2.1.35). Catalysed by 3-isopropylmalate/(R)-2-methylmalate dehydratase large subunit: Msil_0636; 3-isopropylmalate/(R)-2-methylmalate dehydratase small subunit: Msil_1147.
(3) 2-Methylmaleate => D-erythro-3-Methylmalate. 2-Methylmaleate + H2O <=> D-erythro-3-Methylmalate (R03898, EC 4.2.1.35). Catalysed by 3-isopropylmalate/(R)-2-methylmalate dehydratase large subunit: Msil_0636; 3-isopropylmalate/(R)-2-methylmalate dehydratase small subunit: Msil_1147.
(4) D-erythro-3-Methylmalate => 2-Oxobutanoate. 2-Oxobutanoate + CO2 + NADH + H+ <=> D-erythro-3-Methylmalate + NAD+ (R00994, EC 1.1.1.85). Catalysed by 3-isopropylmalate dehydrogenase: Msil_3510.

Further reactions
* L-Threonine => 2-Oxobutanoate. L-Threonine <=> 2-Oxobutanoate + Ammonia (R00996, EC 4.3.1.19). Catalysed by threonine dehydratase: Msil_1820.
* L-Leucine <=> 4-Methyl-2-oxopentanoate. L-Leucine + 2-Oxoglutarate <=> 4-Methyl-2-oxopentanoate + L-Glutamate (R01090, EC 2.6.1.42). Catalysed by branched-chain amino acid aminotransferase: Msil_2509, Msil_2972.

Modules complete in this genome
* Valine/isoleucine biosynthesis, pyruvate => valine / 2-oxobutanoate => isoleucine (M00019)
* Isoleucine biosynthesis, threonine => 2-oxobutanoate => isoleucine (M00570)
* Leucine biosynthesis, 2-oxoisovalerate => 2-oxoisocaproate (M00432)
